One subsystem of AGORA2 Prevotella nigrescens F0103, a genome-scale metabolic model of Prevotella nigrescens F0103, version 2.01: 13 reactions and 13 genes.
Reactions are grouped by the subsystem they have in other AGORA2 strains.

- D-ribulose 5-phosphate(2-) => 3,4-dihydroxy-2-butanone 4-phosphate + Formate + H+ in the cytoplasm. 3,4-Dihydroxy-2-butanone-4-phosphate synthase (EC 4.1.99.12), encoded by 702439.3.1709_6.peg. MetaNetX MNXR26412.
- 4-(1-D-Ribitylamino)-5-aminouracil + 3,4-dihydroxy-2-butanone 4-phosphate => 6,7-Dimethyl-8-(1-D-ribityl)lumazine + 2 H2O + phosphate in the cytoplasm. riboflavin synthase (EC 2.5.1.9), encoded by 702439.3.939_8.peg. MetaNetX MNXR82301.
- 2 6,7-Dimethyl-8-(1-D-ribityl)lumazine => 4-(1-D-Ribitylamino)-5-aminouracil + Riboflavin in the cytoplasm. riboflavin synthase (EC 2.5.1.9), encoded by 702439.3.1470_10.peg. MetaNetX MNXR84099.
- ATP + Riboflavin => ADP + FMN + H+ in the cytoplasm. Riboflavin Kinase (EC 2.7.1.26), encoded by 702439.3.2497_17_19.peg. KEGG R00549; MetaNetX MNXR103429.
- ATP + FMN + H+ => FAD + Diphosphate in the cytoplasm. FMN Adenylyltransferase (EC 2.7.7.2), encoded by 702439.3.2497_17_19.peg. Rhea 17240; KEGG R00161; MetaNetX MNXR95501.
- 2,5-Diamino-6-(ribosylamino)-4-(3H)-pyrimidinone 5-phosphate + H2O + H+ => 5-Amino-6-(5-phosphoribosylamino)uracil + Ammonium in the cytoplasm. diaminohydroxyphosphoribosylaminopryrimidine deaminase (25drapp) (EC 3.5.4.26), encoded by 702439.3.1061_2_5.peg.
- 5-Amino-6-(5-phosphoribosylamino)uracil + H+ + NADPH => 5-Amino-6-(5-phosphoribitylamino)uracil + NADP+ in the cytoplasm. 5-amino-6-(5-phosphoribosylamino)uracil reductase (EC 1.1.1.193), encoded by 702439.3.1061_2_5.peg. MetaNetX MNXR745.
- 5-Amino-6-(5-phosphoribitylamino)uracil + H2O => 4-(1-D-Ribitylamino)-5-aminouracil + phosphate in the cytoplasm. pyrimidine phosphatase (EC 3.1.3.-), no gene assigned. MetaNetX MNXR4352.
- 4 Fe2+ + 4 H+ + O2 => 4 Fe3+ + 2 H2O in the cytoplasm. Ferroxidase (EC 1.16.3.1), encoded by HMPREF0662_RS12730. MetaNetX MNXR2250.
- GTP + 3 H2O => 2,5-Diamino-6-hydroxy-4-(5-phosphoribosylamino)-pyrimidine + Formate + 2 H+ + Diphosphate in the cytoplasm. GTP cyclohydrolase II (EC 3.5.4.25), encoded by 702439.3.1709_6.peg. MetaNetX MNXR2835.
- 2,5-Diamino-6-hydroxy-4-(5-phosphoribosylamino)-pyrimidine + H2O + H+ => 5-Amino-6-(5-phosphoribosylamino)uracil + Ammonium in the cytoplasm. diaminohydroxyphosphoribosylaminopyrimidine deaminase (EC 3.5.4.26), encoded by (HMPREF0662_RS04955 and HMPREF0662_RS04955) or HMPREF0662_RS09945. MetaNetX MNXR82287.
- ATP + GTP => AMP + Guanosine 3-diphosphate 5-triphosphate + H+ in the cytoplasm. GTP diphosphokinase (EC 2.7.6.5), encoded by HMPREF0662_RS05445 or HMPREF0662_RS06455. MetaNetX MNXR69192.
- H2O + NMN => phosphate + N-Ribosylnicotinamide in the cytoplasm. 5-Nucleotidase (dTMP) (EC 3.1.3.35, 3.1.3.5, 3.1.3.89), encoded by HMPREF0662_RS01200 or HMPREF0662_RS10610 or HMPREF0662_RS10605. MetaNetX MNXR15016.

Subsystem: Vitamin B2 metabolism